Organism: Salipiger pallidus. Proteins placed by automatic annotation (unreviewed entries).

Sub-pathway: XMP from IMP
Step 1 of 1: IMP dehydrogenase (EC 1.1.1.205). Genes: guaB (GCM10011415_25490, A0A8J2ZKX8)
  IMP + NAD(+) + H2O = XMP + NADH + H(+) [RHEA:11708]

Pathway: XMP biosynthesis via de novo pathway (purine metabolism) in Salipiger pallidus.
